MapMan bin: Protein biosynthesis > cytosolic ribosome > small subunit (SSU) > SSU processome > Mpp10 assembly factor
Species: Chondrus crispus
Database: MapMan bin assignment (Mercator4 X4, Ensembl Plants 39)
Identifier: 17.1.2.2.4
Parent bin: Protein biosynthesis > cytosolic ribosome > small subunit (SSU) > SSU processome

Genes assigned to this bin (1):
- CHC_T00002269001 (hypothetical protein)
